# beta-Lactam resistance - Actinokineospora sp. UTMC 2448
KEGG pathway actu01501
Organism: Actinokineospora sp. UTMC 2448 (Prokaryotes > Bacteria > Actinomycetota > Actinokineospora)
The steps and any description are KEGG's general ones. This genome's genes are matched to them by orthology.
Class: Human Diseases > Drug resistance: antimicrobial

Interactions and regulation (reference wiring, genes placed by orthology):
  Key: -> activation, -| inhibition, => induced expression, =| repressed expression, --- binding, -+- dissociation, ..> indirect effect, -/- lost interaction, ... state change.
  blaB/penP -| beta-Lactam antibiotics
  beta-Lactam antibiotics -| penA

Genes:
  Actkin_00292: Beta-hexosaminidase A precursor [K01207; EC 3.2.1.52]
  nagZ (Actkin_02709): Beta-hexosaminidase [K01207; EC 3.2.1.52]
  blaB (Actkin_01064): Beta-lactamase regulatory protein BlaB [K17836; EC 3.5.2.6]
  penP (Actkin_01066): Beta-lactamase precursor [K17836; EC 3.5.2.6]
  penA (Actkin_04705): Penicillin-binding protein 2 [K03587; EC 3.4.16.4]
